NAD(+) biosynthesis in Martinezella hainanensis

Class: Cofactor biosynthesis. Proteins placed by automatic annotation (unreviewed entries).

Sub-pathway: iminoaspartate from L-aspartate (oxidase route)
Step 1 of 1: L-aspartate oxidase (EC 1.4.3.16). Genes: GA0061100_105223 (A0A1C3VBM2)
  L-aspartate + O2 = iminosuccinate + H2O2 [RHEA:25876]

Sub-pathway: nicotinate D-ribonucleotide from nicotinate
Step 1 of 1: nicotinate phosphoribosyltransferase (EC 6.3.4.21). Genes: pncB (GA0061100_11472, A0A1C3WAF1)
  5-phospho-alpha-D-ribose 1-diphosphate + nicotinate + ATP + H2O = nicotinate beta-D-ribonucleotide + ADP + phosphate + diphosphate [RHEA:36163]

Sub-pathway: quinolinate from L-kynurenine
Step 2 of 3: kynureninase (EC 3.7.1.3). Genes: kynU (GA0061100_112122, A0A1C3W7E7)
  L-kynurenine + H2O = anthranilate + L-alanine + H(+) [RHEA:16813]
  3-hydroxy-L-kynurenine + H2O = 3-hydroxyanthranilate + L-alanine + H(+) [RHEA:25143]

Sub-pathway: quinolinate from iminoaspartate
Step 1 of 1: quinolinate synthase (EC 2.5.1.72). Genes: nadA (GA0061100_105222, A0A1C3VBB3)
  iminosuccinate + dihydroxyacetone phosphate = quinolinate + phosphate + 2 H2O + H(+) [RHEA:25888]

Sub-pathway: nicotinate D-ribonucleotide from quinolinate
Step 1 of 1: nicotinate-nucleotide diphosphorylase (carboxylating) (EC 2.4.2.19). Genes: GA0061100_105224 (A0A1C3VBN1)
  nicotinate beta-D-ribonucleotide + CO2 + diphosphate = quinolinate + 5-phospho-alpha-D-ribose 1-diphosphate + 2 H(+) [RHEA:12733]

Sub-pathway: deamido-NAD(+) from nicotinate D-ribonucleotide
Step 1 of 1: nicotinate-nucleotide adenylyltransferase (EC 2.7.7.18). Genes: nadD (GA0061100_104117, A0A1C3V1X4)
  nicotinate beta-D-ribonucleotide + ATP + H(+) = deamido-NAD(+) + diphosphate [RHEA:22860]

Sub-pathway: NAD(+) from deamido-NAD(+) (L-Gln route)
Step 1 of 1: NAD(+) synthase (glutamine-hydrolyzing) (EC 6.3.5.1). Genes: nadE (GA0061100_101127, A0A1C3TVZ1)
  deamido-NAD(+) + L-glutamine + ATP + H2O = L-glutamate + AMP + diphosphate + NAD(+) + H(+) [RHEA:24384]
